# Fatty acid elongation - Daktulosphaira vitifoliae (grape phylloxera)
KEGG pathway dvt00062
Organism: Daktulosphaira vitifoliae (grape phylloxera) (Eukaryotes > Animals > Insects > other Insecta)
The steps and any description are KEGG's general ones. This genome's genes are matched to them by orthology.
Class: Metabolism > Lipid metabolism

[Fatty acid elongation in mitochondria (module M00085, complete in this genome)]
1. Acyl-CoA + Acetyl-CoA => 3-Oxoacyl-CoA. Acyl-CoA + Acetyl-CoA <=> CoA + 3-Oxoacyl-CoA (R00391, EC 2.3.1.16). Catalysed by acetyl-CoA acyltransferase 2: yip2 (126903463); acetyl-CoA acyltransferase: Mtpbeta (126895123).
2. 3-Oxoacyl-CoA <=> (3S)-3-Hydroxyacyl-CoA. (3S)-3-Hydroxyacyl-CoA + NAD+ <=> 3-Oxoacyl-CoA + NADH + H+ (R01778, EC 1.1.1.211, 1.1.1.35). Catalysed by 3-hydroxyacyl-CoA dehydrogenase: 126894422; enoyl-CoA hydratase / long-chain 3-hydroxyacyl-CoA dehydrogenase: Mtpalpha (126897387).
3. (3S)-3-Hydroxyacyl-CoA <=> trans-2,3-Dehydroacyl-CoA. (3S)-3-Hydroxyacyl-CoA <=> trans-2,3-Dehydroacyl-CoA + H2O (R02685, EC 4.2.1.17). Catalysed by enoyl-CoA hydratase: Echs1 (126906686); enoyl-CoA hydratase / long-chain 3-hydroxyacyl-CoA dehydrogenase: Mtpalpha.
4. trans-2,3-Dehydroacyl-CoA => Acyl-CoA. Acyl-CoA + NADP+ <=> trans-2,3-Dehydroacyl-CoA + NADPH + H+ (R07162, EC 1.3.1.38). Catalysed by mitochondrial enoyl-[acyl-carrier protein] reductase / trans-2-enoyl-CoA reductase: 126908564.
5. From the substrate of step 1: Butanoyl-CoA + Acetyl-CoA => 3-Oxohexanoyl-CoA. Acetyl-CoA + Butanoyl-CoA <=> CoA + 3-Oxohexanoyl-CoA (R01177, EC 2.3.1.16). Catalysed by acetyl-CoA acyltransferase 2: yip2; acetyl-CoA acyltransferase: Mtpbeta.
6. 3-Oxohexanoyl-CoA <=> (S)-Hydroxyhexanoyl-CoA. (S)-Hydroxyhexanoyl-CoA + NAD+ <=> 3-Oxohexanoyl-CoA + NADH + H+ (R04748, EC 1.1.1.211, 1.1.1.35). Catalysed by 3-hydroxyacyl-CoA dehydrogenase: 126894422; enoyl-CoA hydratase / long-chain 3-hydroxyacyl-CoA dehydrogenase: Mtpalpha.
7. (S)-Hydroxyhexanoyl-CoA <=> trans-Hex-2-enoyl-CoA. (S)-Hydroxyhexanoyl-CoA <=> trans-Hex-2-enoyl-CoA + H2O (R04749, EC 4.2.1.17). Catalysed by enoyl-CoA hydratase: Echs1; enoyl-CoA hydratase / long-chain 3-hydroxyacyl-CoA dehydrogenase: Mtpalpha.
8. trans-Hex-2-enoyl-CoA => Hexanoyl-CoA. trans-Hex-2-enoyl-CoA + NADPH + H+ <=> Hexanoyl-CoA + NADP+ (R06985, EC 1.3.1.38). Catalysed by mitochondrial enoyl-[acyl-carrier protein] reductase / trans-2-enoyl-CoA reductase: 126908564.
9. Hexanoyl-CoA + Acetyl-CoA => 3-Oxooctanoyl-CoA. Hexanoyl-CoA + Acetyl-CoA <=> CoA + 3-Oxooctanoyl-CoA (R04747, EC 2.3.1.16). Catalysed by acetyl-CoA acyltransferase 2: yip2; acetyl-CoA acyltransferase: Mtpbeta.
10. 3-Oxooctanoyl-CoA <=> (S)-3-Hydroxyoctanoyl-CoA. (S)-3-Hydroxyoctanoyl-CoA + NAD+ <=> 3-Oxooctanoyl-CoA + NADH + H+ (R04745, EC 1.1.1.211, 1.1.1.35). Catalysed by 3-hydroxyacyl-CoA dehydrogenase: 126894422; enoyl-CoA hydratase / long-chain 3-hydroxyacyl-CoA dehydrogenase: Mtpalpha.
11. (S)-3-Hydroxyoctanoyl-CoA <=> trans-Oct-2-enoyl-CoA. (S)-3-Hydroxyoctanoyl-CoA <=> trans-Oct-2-enoyl-CoA + H2O (R04746, EC 4.2.1.17). Catalysed by enoyl-CoA hydratase: Echs1; enoyl-CoA hydratase / long-chain 3-hydroxyacyl-CoA dehydrogenase: Mtpalpha.
12. trans-Oct-2-enoyl-CoA => Octanoyl-CoA. Octanoyl-CoA + NADP+ <=> trans-Oct-2-enoyl-CoA + NADPH + H+ (R03776, EC 1.3.1.38). Catalysed by mitochondrial enoyl-[acyl-carrier protein] reductase / trans-2-enoyl-CoA reductase: 126908564.
13. Octanoyl-CoA + Acetyl-CoA => 3-Oxodecanoyl-CoA. Octanoyl-CoA + Acetyl-CoA <=> CoA + 3-Oxodecanoyl-CoA (R03778, EC 2.3.1.16). Catalysed by acetyl-CoA acyltransferase 2: yip2; acetyl-CoA acyltransferase: Mtpbeta.
14. 3-Oxodecanoyl-CoA <=> (S)-Hydroxydecanoyl-CoA. (S)-Hydroxydecanoyl-CoA + NAD+ <=> 3-Oxodecanoyl-CoA + NADH + H+ (R04743, EC 1.1.1.211, 1.1.1.35). Catalysed by 3-hydroxyacyl-CoA dehydrogenase: 126894422; enoyl-CoA hydratase / long-chain 3-hydroxyacyl-CoA dehydrogenase: Mtpalpha.
15. (S)-Hydroxydecanoyl-CoA <=> trans-Dec-2-enoyl-CoA. (S)-Hydroxydecanoyl-CoA <=> trans-Dec-2-enoyl-CoA + H2O (R04744, EC 4.2.1.17). Catalysed by enoyl-CoA hydratase: Echs1; enoyl-CoA hydratase / long-chain 3-hydroxyacyl-CoA dehydrogenase: Mtpalpha.
16. trans-Dec-2-enoyl-CoA => Decanoyl-CoA. Decanoyl-CoA + NADP+ <=> trans-Dec-2-enoyl-CoA + NADPH + H+ (R04753, EC 1.3.1.38). Catalysed by mitochondrial enoyl-[acyl-carrier protein] reductase / trans-2-enoyl-CoA reductase: 126908564.
17. Decanoyl-CoA + Acetyl-CoA => 3-Oxododecanoyl-CoA. Decanoyl-CoA + Acetyl-CoA <=> CoA + 3-Oxododecanoyl-CoA (R04742, EC 2.3.1.16). Catalysed by acetyl-CoA acyltransferase 2: yip2; acetyl-CoA acyltransferase: Mtpbeta.
18. 3-Oxododecanoyl-CoA <=> (S)-3-Hydroxydodecanoyl-CoA. (S)-3-Hydroxydodecanoyl-CoA + NAD+ <=> 3-Oxododecanoyl-CoA + NADH + H+ (R04741, EC 1.1.1.211, 1.1.1.35). Catalysed by 3-hydroxyacyl-CoA dehydrogenase: 126894422; enoyl-CoA hydratase / long-chain 3-hydroxyacyl-CoA dehydrogenase: Mtpalpha.
19. (S)-3-Hydroxydodecanoyl-CoA <=> 2-trans-Dodecenoyl-CoA. (S)-3-Hydroxydodecanoyl-CoA <=> 2-trans-Dodecenoyl-CoA + H2O (R04170, EC 4.2.1.17). Catalysed by enoyl-CoA hydratase: Echs1; enoyl-CoA hydratase / long-chain 3-hydroxyacyl-CoA dehydrogenase: Mtpalpha.
20. 2-trans-Dodecenoyl-CoA => Lauroyl-CoA. Lauroyl-CoA + NADP+ <=> 2-trans-Dodecenoyl-CoA + NADPH + H+ (R03856, EC 1.3.1.38). Catalysed by mitochondrial enoyl-[acyl-carrier protein] reductase / trans-2-enoyl-CoA reductase: 126908564.
21. Lauroyl-CoA + Acetyl-CoA => 3-Oxotetradecanoyl-CoA. Lauroyl-CoA + Acetyl-CoA <=> CoA + 3-Oxotetradecanoyl-CoA (R03858, EC 2.3.1.16). Catalysed by acetyl-CoA acyltransferase 2: yip2; acetyl-CoA acyltransferase: Mtpbeta.
22. 3-Oxotetradecanoyl-CoA <=> (S)-3-Hydroxytetradecanoyl-CoA. (S)-3-Hydroxytetradecanoyl-CoA + NAD+ <=> 3-Oxotetradecanoyl-CoA + NADH (R04739, EC 1.1.1.211, 1.1.1.35). Catalysed by 3-hydroxyacyl-CoA dehydrogenase: 126894422; enoyl-CoA hydratase / long-chain 3-hydroxyacyl-CoA dehydrogenase: Mtpalpha.
23. (S)-3-Hydroxytetradecanoyl-CoA <=> trans-Tetradec-2-enoyl-CoA. (S)-3-Hydroxytetradecanoyl-CoA <=> trans-Tetradec-2-enoyl-CoA + H2O (R04740, EC 4.2.1.17). Catalysed by enoyl-CoA hydratase: Echs1; enoyl-CoA hydratase / long-chain 3-hydroxyacyl-CoA dehydrogenase: Mtpalpha.
24. trans-Tetradec-2-enoyl-CoA => Tetradecanoyl-CoA. Tetradecanoyl-CoA + NADP+ <=> trans-Tetradec-2-enoyl-CoA + NADPH + H+ (R03989, EC 1.3.1.38). Catalysed by mitochondrial enoyl-[acyl-carrier protein] reductase / trans-2-enoyl-CoA reductase: 126908564.
25. Tetradecanoyl-CoA + Acetyl-CoA => 3-Oxopalmitoyl-CoA. Tetradecanoyl-CoA + Acetyl-CoA <=> CoA + 3-Oxopalmitoyl-CoA (R03991, EC 2.3.1.16). Catalysed by acetyl-CoA acyltransferase 2: yip2; acetyl-CoA acyltransferase: Mtpbeta.
26. 3-Oxopalmitoyl-CoA <=> (S)-3-Hydroxyhexadecanoyl-CoA. (S)-3-Hydroxyhexadecanoyl-CoA + NAD+ <=> 3-Oxopalmitoyl-CoA + NADH + H+ (R04737, EC 1.1.1.211, 1.1.1.35). Catalysed by 3-hydroxyacyl-CoA dehydrogenase: 126894422; enoyl-CoA hydratase / long-chain 3-hydroxyacyl-CoA dehydrogenase: Mtpalpha.
27. (S)-3-Hydroxyhexadecanoyl-CoA <=> trans-Hexadec-2-enoyl-CoA. (S)-3-Hydroxyhexadecanoyl-CoA <=> trans-Hexadec-2-enoyl-CoA + H2O (R04738, EC 4.2.1.17). Catalysed by enoyl-CoA hydratase: Echs1; enoyl-CoA hydratase / long-chain 3-hydroxyacyl-CoA dehydrogenase: Mtpalpha.
28. trans-Hexadec-2-enoyl-CoA => Palmitoyl-CoA. Palmitoyl-CoA + NADP+ <=> trans-Hexadec-2-enoyl-CoA + NADPH + H+ (R01278, EC 1.3.1.38). Catalysed by mitochondrial enoyl-[acyl-carrier protein] reductase / trans-2-enoyl-CoA reductase: 126908564.

[Further reactions]
  Palmitoyl-CoA => Hexadecanoic acid. Palmitoyl-CoA + H2O <=> CoA + Hexadecanoic acid (R01274, EC 3.1.2.22). Catalysed by palmitoyl-protein thioesterase: Ppt1 (126895513), Ppt2 (126897384).
  Malonyl-CoA + Very-long-chain acyl-CoA => Very-long-chain 3-oxoacyl-CoA. Very-long-chain acyl-CoA + Malonyl-CoA <=> Very-long-chain 3-oxoacyl-CoA + CO2 + CoA (R10825, EC 2.3.1.199). Catalysed by elongation of very long chain fatty acids protein 6: Baldspot (126896357); elongation of very long chain fatty acids protein 4: 126893788, 126906221, 126906222; elongation of very long chain fatty acids protein 7: 126894761, 126894764, 126903001, 126903011, 126903012, 126903666.
  Very-long-chain 3-oxoacyl-CoA => Very-long-chain (3R)-3-hydroxyacyl-CoA. Very-long-chain (3R)-3-hydroxyacyl-CoA + NADP+ <=> Very-long-chain 3-oxoacyl-CoA + NADPH + H+ (R10826, EC 1.1.1.330). Catalysed by 17beta-estradiol 17-dehydrogenase / very-long-chain 3-oxoacyl-CoA reductase: 126897196, 126897197, 126897198, 126897682, 126898946.
  Very-long-chain (3R)-3-hydroxyacyl-CoA => Very-long-chain trans-2,3-dehydroacyl-CoA. Very-long-chain (3R)-3-hydroxyacyl-CoA <=> Very-long-chain trans-2,3-dehydroacyl-CoA + H2O (R10827, EC 4.2.1.134). Catalysed by very-long-chain (3R)-3-hydroxyacyl-CoA dehydratase: 126908412.
  Very-long-chain trans-2,3-dehydroacyl-CoA => Long-chain acyl-CoA. Very-long-chain acyl-CoA + NADP+ <=> Very-long-chain trans-2,3-dehydroacyl-CoA + NADPH + H+ (R10828, EC 1.3.1.93). Catalysed by very-long-chain enoyl-CoA reductase: Sc2 (126896461).

[Modules complete in this genome]
  Fatty acid elongation in endoplasmic reticulum (M00415)
  Fatty acid elongation in mitochondria (M00085)
